Pathway: Pantothenate and CoA biosynthesis - Corynebacterium variabile
KEGG pathway cva00770
Organism: Corynebacterium variabile (Prokaryotes > Bacteria > Actinomycetota > Corynebacterium)
Derived from the reference map by orthology, which does not show that the pathway is active here.
Class: Metabolism > Metabolism of cofactors and vitamins

Pantothenate biosynthesis, valine/L-aspartate => pantothenate (module M00119, complete in this genome):
1) L-Valine <=> 3-Methyl-2-oxobutanoic acid. L-Valine + 2-Oxoglutarate <=> 3-Methyl-2-oxobutanoic acid + L-Glutamate (R01214, EC 2.6.1.42). Catalysed by branched-chain amino acid aminotransferase: ilvE (CVAR_1125).
2) 3-Methyl-2-oxobutanoic acid => 2-Dehydropantoate. 5,10-Methylenetetrahydrofolate + 3-Methyl-2-oxobutanoic acid + H2O <=> Tetrahydrofolate + 2-Dehydropantoate (R01226, EC 2.1.2.11). Catalysed by 3-methyl-2-oxobutanoate hydroxymethyltransferase: panB (CVAR_1096).
3) 2-Dehydropantoate <=> (R)-Pantoate. (R)-Pantoate + NADP+ <=> 2-Dehydropantoate + NADPH + H+ (R02472, EC 1.1.1.169). Catalysed by 2-dehydropantoate 2-reductase: panE (CVAR_1319).
4) New starting compound: L-Aspartate => beta-Alanine. L-Aspartate <=> beta-Alanine + CO2 (R00489, EC 4.1.1.11). Catalysed by aspartate 1-decarboxylase: panD1 (CVAR_0493), panD2 (CVAR_2846).
5) (R)-Pantoate + beta-Alanine => Pantothenate. ATP + (R)-Pantoate + beta-Alanine <=> AMP + Diphosphate + Pantothenate (R02473, EC 6.3.2.1). Catalysed by pantoate--beta-alanine ligase: panC (CVAR_0492).

Coenzyme A biosynthesis, pantothenate => CoA (module M00120, complete in this genome):
1) Pantothenate => D-4'-Phosphopantothenate. ATP + Pantothenate <=> ADP + D-4'-Phosphopantothenate (R03018, EC 2.7.1.33). Catalysed by type I pantothenate kinase: CVAR_1938.
2) D-4'-Phosphopantothenate => (R)-4'-Phosphopantothenoyl-L-cysteine. CTP + D-4'-Phosphopantothenate + L-Cysteine <=> CMP + Diphosphate + (R)-4'-Phosphopantothenoyl-L-cysteine (R04231, EC 6.3.2.5). Catalysed by phosphopantothenoylcysteine decarboxylase / phosphopantothenate---cysteine ligase: dfp (CVAR_1501).
3) (R)-4'-Phosphopantothenoyl-L-cysteine => Pantetheine 4'-phosphate. (R)-4'-Phosphopantothenoyl-L-cysteine <=> Pantetheine 4'-phosphate + CO2 (R03269, EC 4.1.1.36). Catalysed by phosphopantothenoylcysteine decarboxylase / phosphopantothenate---cysteine ligase: dfp.
4) Pantetheine 4'-phosphate <=> Dephospho-CoA. ATP + Pantetheine 4'-phosphate <=> Diphosphate + Dephospho-CoA (R03035, EC 2.7.7.3). Catalysed by pantetheine-phosphate adenylyltransferase: coaD (CVAR_1736).
5) Dephospho-CoA => CoA. ATP + Dephospho-CoA <=> ADP + CoA (R00130, EC 2.7.1.24). Catalysed by dephospho-CoA kinase: coaE (CVAR_1235).

Further reactions:
3-Aminopropanal => beta-Alanine. 3-Aminopropanal + NAD+ + H2O <=> beta-Alanine + NADH + H+ (R00904, EC 1.2.1.3). Catalysed by aldehyde dehydrogenase (NAD+): CVAR_0341.
CoA + Apo-[acyl-carrier protein] => Acyl-carrier protein + Adenosine 3',5'-bisphosphate. CoA + Apo-[acyl-carrier protein] <=> Adenosine 3',5'-bisphosphate + Acyl-carrier protein (R01625, EC 2.7.8.7). Catalysed by holo-[acyl-carrier protein] synthase: acpS (CVAR_2515).
Pyruvate => (S)-2-Acetolactate. (S)-2-Acetolactate + CO2 <=> 2 Pyruvate (R00226, EC 2.2.1.6). Catalysed by acetolactate synthase I/II/III large subunit: ilvB (CVAR_1781); acetolactate synthase I/III small subunit: ilvN (CVAR_1780).
(S)-2-Acetolactate => (R)-2,3-Dihydroxy-3-methylbutanoate. (R)-2,3-Dihydroxy-3-methylbutanoate + NADP+ <=> (S)-2-Acetolactate + NADPH + H+ (R04439, EC 1.1.1.86). Catalysed by ketol-acid reductoisomerase: ilvC (CVAR_1779).
(R)-2,3-Dihydroxy-3-methylbutanoate => 3-Methyl-2-oxobutanoic acid. (R)-2,3-Dihydroxy-3-methylbutanoate <=> 3-Methyl-2-oxobutanoic acid + H2O (R04441, EC 4.2.1.9). Catalysed by dihydroxy-acid dehydratase: ilvD (CVAR_1784).
3-Ureidopropionate => beta-Alanine. 3-Ureidopropionate + H2O <=> beta-Alanine + CO2 + Ammonia (R00905, EC 3.5.1.6). Catalysed by beta-ureidopropionase / N-carbamoyl-L-amino-acid hydrolase: CVAR_1015.
Pantetheine => Pantetheine 4'-phosphate. ATP + Pantetheine <=> ADP + Pantetheine 4'-phosphate (R02971, EC 2.7.1.33). Catalysed by type I pantothenate kinase: CVAR_1938.
N-((R)-Pantothenoyl)-L-cysteine => (R)-4'-Phosphopantothenoyl-L-cysteine. ATP + N-((R)-Pantothenoyl)-L-cysteine <=> ADP + (R)-4'-Phosphopantothenoyl-L-cysteine (R04391, EC 2.7.1.33). Catalysed by type I pantothenate kinase: CVAR_1938.

Modules complete in this genome:
Valine/isoleucine biosynthesis, pyruvate => valine / 2-oxobutanoate => isoleucine (M00019)
Pantothenate biosynthesis, valine/L-aspartate => pantothenate (M00119)
Coenzyme A biosynthesis, pantothenate => CoA (M00120)
